Organism: Secale cereale
Source: MapMan bin assignment (PLAZA 5.0)

Genes assigned to this bin (1):
- GWHGASIY016054

MapMan bin: Cellular respiration > oxidative phosphorylation > NADH dehydrogenase complex > non-core modules > alpha subcomplex > component NDUFA7
Identifier: 2.4.1.4.1.6
Parent bin: Cellular respiration > oxidative phosphorylation > NADH dehydrogenase complex > non-core modules > alpha subcomplex
